5-methoxycarbonylmethyl-2-thiouridine-tRNA biosynthesis in Carlito syrichta

Class: tRNA modification. Proteins placed by automatic annotation (unreviewed entries).

Member: molybdopterin synthase sulfurtransferase (EC 2.8.1.11); molybdopterin-synthase adenylyltransferase (EC 2.7.7.80). Genes: MOCS3 (A0A1U7TG44)
  [molybdopterin-synthase sulfur-carrier protein]-C-terminal Gly-Gly-AMP + S-sulfanyl-L-cysteinyl-[cysteine desulfurase] + AH2 = [molybdopterin-synthase sulfur-carrier protein]-C-terminal-Gly-aminoethanethioate + L-cysteinyl-[cysteine desulfurase] + A + AMP + 2 H(+) [RHEA:48612]
  [molybdopterin-synthase sulfur-carrier protein]-C-terminal Gly-Gly + ATP + H(+) = [molybdopterin-synthase sulfur-carrier protein]-C-terminal Gly-Gly-AMP + diphosphate [RHEA:43616]
Member: tRNA carboxymethyluridine synthase (EC 2.3.1.311). Genes: ELP3 (A0A1U7TXK3)
  uridine(34) in tRNA + acetyl-CoA + S-adenosyl-L-methionine + H2O = 5-(carboxymethyl)uridine(34) in tRNA + 5'-deoxyadenosine + L-methionine + CoA + 2 H(+) [RHEA:61020]
Other members. Genes: ELP2 (A0A1U7T0T0), ELP4 (A0A1U7TTW9), URM1 (A0A1U7U0L4), ELP5 (A0A1U7U1D0), ELP6 (A0A1U7UB64), ELP1 (A0A1U7UFD0), LOC103270904 (A0A1U7UL63), CTU2 (A0A1U7UVX0)
